LOC101497871 targets
Cicer arietinum, PlantRegMap

Product: ethylene-responsive transcription factor CRF1-like
Method: promoter motif matches that lie in conserved elements or pass the FunTFBS conservation filter

Targets with a functional binding site (FunTFBS) (369):
CYP73, LOC101488243, LOC101488301, LOC101488329, LOC101488363, LOC101488441, LOC101488474, LOC101488517, LOC101488526, LOC101488678, LOC101488780, LOC101488788, LOC101488853, LOC101488878, LOC101488961, LOC101489292, LOC101489309, LOC101489361, LOC101489456, LOC101489554, LOC101489573, LOC101489627, LOC101489733, LOC101489772, LOC101490039,
LOC101490139, LOC101490208, LOC101490259, LOC101490289, LOC101490691, LOC101490739, LOC101490765, LOC101490808, LOC101490954, LOC101490969, LOC101490978, LOC101491023, LOC101491032, LOC101491215, LOC101491279, LOC101491343, LOC101491491, LOC101491856, LOC101491887, LOC101491895, LOC101491934, LOC101491998, LOC101492180, LOC101492251, LOC101492483,
LOC101492555, LOC101492707, LOC101492759, LOC101492947, LOC101492988, LOC101493023, LOC101493040, LOC101493105, LOC101493111, LOC101493167, LOC101493386, LOC101493436, LOC101493494, LOC101493696, LOC101493737, LOC101494174, LOC101494293, LOC101494313, LOC101494365, LOC101494632, LOC101494794, LOC101494824, LOC101494932, LOC101495135, LOC101495280,
LOC101495434, LOC101495499, LOC101495616, LOC101495724, LOC101495869, LOC101496090, LOC101496094, LOC101496166, LOC101496219, LOC101496278, LOC101496309, LOC101496360, LOC101496365, LOC101496409, LOC101496423, LOC101496450, LOC101496559, LOC101496922, LOC101496985, LOC101497038, LOC101497091, LOC101497098, LOC101497210, LOC101497382, LOC101497399,
LOC101497422, LOC101497515, LOC101497543, LOC101497624, LOC101497886, LOC101498021, LOC101498285, LOC101498490, LOC101498677, LOC101499005, LOC101499067, LOC101499111, LOC101499181, LOC101499274, LOC101499348, LOC101499450, LOC101499517, LOC101499765, LOC101499774, LOC101499821, LOC101499953, LOC101500055, LOC101500127, LOC101500329, LOC101500357,
LOC101500668, LOC101500788, LOC101500789, LOC101500803, LOC101500827, LOC101500874, LOC101501065, LOC101501072, LOC101501090, LOC101501132, LOC101501167, LOC101501192, LOC101501204, LOC101501301, LOC101501311, LOC101501345, LOC101501423, LOC101501438, LOC101501536, LOC101501561, LOC101501663, LOC101501689, LOC101501799, LOC101501832, LOC101501864,
LOC101501911, LOC101501914, LOC101502054, LOC101502205, LOC101502312, LOC101502339, LOC101502359, LOC101502386, LOC101502490, LOC101502632, LOC101502643, LOC101502723, LOC101502724, LOC101502896, LOC101503102, LOC101503117, LOC101503158, LOC101503259, LOC101503260, LOC101503426, LOC101503493, LOC101503548, LOC101503574, LOC101503595, LOC101503684,
LOC101503689, LOC101503746, LOC101503773, LOC101503778, LOC101503929, LOC101504010, LOC101504024, LOC101504040, LOC101504264, LOC101504276, LOC101504344, LOC101504371, LOC101504405, LOC101504499, LOC101504639, LOC101504716, LOC101504748, LOC101504759, LOC101504786, LOC101504796, LOC101504824, LOC101504832, LOC101504894, LOC101504896, LOC101505043,
LOC101505149, LOC101505264, LOC101505323, LOC101505343, LOC101505413, LOC101505494, LOC101505526, LOC101505535, LOC101505645, LOC101505791, LOC101505841, LOC101505889, LOC101505911, LOC101506059, LOC101506085, LOC101506157, LOC101506215, LOC101506350, LOC101506366, LOC101506612, LOC101506642, LOC101506669, LOC101506676, LOC101506688, LOC101506694,
LOC101506793, LOC101506923, LOC101506965, LOC101507156, LOC101507366, LOC101507409, LOC101507438, LOC101507453, LOC101507512, LOC101507531, LOC101507556, LOC101507612, LOC101507695, LOC101507835, LOC101507851, LOC101507857, LOC101507863, LOC101507962, LOC101508208, LOC101508475, LOC101508710, LOC101508712, LOC101508727, LOC101508835, LOC101508878,
LOC101508883, LOC101509194, LOC101509243, LOC101509278, LOC101509325, LOC101509328, LOC101509433, LOC101509449, LOC101509536, LOC101509677, LOC101509680, LOC101509720, LOC101509748, LOC101509750, LOC101509751, LOC101509846, LOC101510049, LOC101510056, LOC101510103, LOC101510201, LOC101510277, LOC101510281, LOC101510550, LOC101510660, LOC101510934,
LOC101510986, LOC101511068, LOC101511084, LOC101511205, LOC101511272, LOC101511321, LOC101511621, LOC101511778, LOC101511833, LOC101511952, LOC101512002, LOC101512087, LOC101512171, LOC101512336, LOC101512409, LOC101512516, LOC101512540, LOC101512554, LOC101512607, LOC101512637, LOC101512651, LOC101512723, LOC101512976, LOC101513081, LOC101513159,
LOC101513353, LOC101513357, LOC101513365, LOC101513442, LOC101513687, LOC101513765, LOC101513864, LOC101513913, LOC101513976, LOC101513986, LOC101514011, LOC101514152, LOC101514189, LOC101514201, LOC101514218, LOC101514320, LOC101514451, LOC101514515, LOC101514575, LOC101514634, LOC101514793, LOC101514864, LOC101515208, LOC101515261, LOC101515454,
LOC101515472, LOC101515639, LOC101515648, LOC101515711, LOC101515775, LOC105851123, LOC105851348, LOC105851384, LOC105851397, LOC105851470, LOC105851625, LOC105851626, LOC105851725, LOC105851839, LOC105851863, LOC105851913, LOC105852014, LOC105852230, LOC105852305, LOC105852353, LOC105852364, LOC105852372, LOC105852500, LOC105852522, LOC105852584,
LOC105852674, LOC105852699, LOC105852764, LOC105852787, LOC105852788, LOC105852844, LOC105852857, LOC105852952, LOC105852995, LOC105853117, TRNAL-AAG, TRNAM-CAU, TRNAP-CGG, TRNAP-UGG, TRNAQ-UUG, TRNAR-ACG, TRNAS-GCU, TRNAT-AGU, TRNAV-AAC

Targets with a motif in a conserved element (570):
LOC101494646, LOC101506999, LOC101509221, LOC101495673, LOC101502888, LOC101504390, LOC101496567, LOC101502636, LOC101500059, LOC101489891, LOC101494376, LOC101513757, LOC101512227, LOC101491063, LOC101504895, LOC105852154, LOC101493465, LOC101494586, LOC101508791, LOC101491383, LOC105851254, LOC101510950, LOC101511195, LOC101513952, LOC101499922,
LOC101499074, LOC101507998, LOC101490634, LOC105851047, LOC101494045, LOC101505883, LOC101495166, LOC105852840, TRNAD-GUC, LOC101508550, LOC101493945, LOC101492649, LOC101501151, rps19, LOC101495407, LOC105852280, LOC101512551, LOC101498738, trnI-GAU, LOC101508489, LOC101498973, LOC101509534, LOC101495108, LOC101515365, LOC101504635,
LOC101488326, LOC101489335, LOC101491374, LOC101492165, LOC101510591, LOC101489326, TRNAY-GUA, LOC101501101, LOC101511069, LOC101496856, LOC101502696, LOC101507599, LOC101514667, LOC101493917, LOC105851826, LOC101509502, LOC101510282, LOC101500635, LOC101497019, LOC101499426, LOC105852085, LOC101490105, LOC101514069, LOC101505470, LOC101507809,
LOC101513994, LOC105852693, LOC101514827, LOC105851060, LOC101501453, LOC101496164, LOC101504554, LOC105851647, LOC101512398, psbM, LOC101509965, atpE, LOC101489410, LOC101492819, LOC101499173, TRNAA-UGC, LOC101493207, LOC101490303, LOC101510757, LOC101512420, LOC105852837, LOC101499910, LOC101494956, LOC101504577, LOC101492981,
LOC101491379, LOC101502554, LOC101498579, LOC101497870, LOC101494846, LOC101491838, LOC101506546, LOC101509572, LOC101495030, LOC101504092, LOC101497487, LOC101498757, LOC101493557, LOC101508803, LOC101504436, LOC101502372, LOC101513399, LOC101492455, LOC105851269, TRNAE-CUC, TRNAP-AGG, LOC101492358, CiarC_r004, LOC101509316, LOC101495216,
LOC101510871, LOC101506717, LOC101505991, LOC101493218, LOC101514475, LOC101509172, LOC101498331, LOC105851145, LOC101499040, LOC101506687, LOC101500124, LOC101494847, LOC101495969, LOC101492626, LOC105852854, LOC101506218, LOC101492212, LOC101511226, LOC101506730, LOC101504109, LOC101513114, LOC101498917, LOC101512987, LOC101508426, LOC101505098,
LOC101494372, LOC101507683, LOC101492261, CiarC_r002, LOC101505863, LOC101497340, LOC101505220, LOC101499589, LOC101488713, LOC101499095, LOC101495276, LOC101495790, LOC101493880, LOC101511659, LOC101497125, LOC101489254, LOC101514723, LOC101497139, LOC101505200, LOC101499019, LOC101494957, LOC101498412, LOC101510174, LOC101509549, LOC101490417,
LOC101496737, LOC105852296, TRNAK-UUU, LOC101514944, LOC101489606, LOC101498580, LOC101503601, LOC101498126, LOC101515615, LOC101490171, LOC101512808, LOC101498910, LOC101494761, LOC105852879, LOC101491780, LOC101515772, LOC101505371, LOC101509320, LOC101492970, LOC101501285, LOC101495136, LOC101506034, LOC101493724, LOC101503411, LOC101493398,
LOC101490948, LOC101501054, LOC101495669, LOC101514698, LOC101501532, LOC105851276, LOC101495129, LOC101511194, LOC101512217, LOC101489217, LOC101510800, LOC101499293, LOC101492536, LOC101494576, LOC101500014, LOC101502712, LOC101492964, LOC101491958, LOC101495459, LOC101490835, LOC101502144, LOC101492288, LOC101490714, LOC101513189, LOC101512685,
LOC101497377, LOC105851407, LOC101504254, LOC101510657, LOC105851363, LOC101490045, trnD-GUC, LOC101504048, LOC105852621, LOC101501954, LOC101492065, LOC101495214, LOC101490244, LOC101508025, LOC101490659, LOC105851708, LOC101492520, LOC101500550, LOC101502541, LOC101509951, LOC101509654, LOC101495204, LOC105852994, LOC101514911, LOC101504872,
LOC101505372, LOC101490311, LOC101508414, LOC101493587, LOC101488755, LOC101490416, LOC101498497, LOC101493555, LOC101500285, LOC101499069, LOC101507538, LOC101490408, LOC101489635, LOC101509161, LOC101499883, LOC101506468, LOC101511706, LOC101498299, LOC101511074, LOC101496352, LOC101500469, LOC101512648, LOC101512741, LOC105852724, LOC101505520,
LOC105852838, LOC101496344, LOC101502637, LOC101494645, LOC101498611, LOC101490189, LOC101497655, LOC105851350, LOC101500652, LOC101515269, LOC101511306, LOC105851226, LOC101500158, LOC101512397, LOC101501302, LOC101501945, LOC101510685, LOC101499896, LOC101491592, LOC105851902, LOC101512833, LOC101494456, LOC101499441, LOC101488907, LOC101488854,
LOC101512428, LOC101490399, LOC101488467, LOC101505739, LOC101493541, LOC101507381, LOC101510245, LOC101509763, LOC101511199, LOC101492419, LOC105852688, LOC101498188, LOC105852282, LOC101494835, LOC101510958, LOC101499706, LOC101514205, LOC101492838, LOC101513892, trnC-GCA, LOC101511502, LOC101497236, LOC101514620, LOC101500005, LOC101499079,
LOC101493825, LOC101495628, LOC101495888, LOC101498776, LOC101489198, LOC101507307, LOC101503671, LOC101508816, LOC101489279, LOC101493573, LOC101502416, LOC101497365, LOC101508722, LOC101494667, LOC101515029, LOC105853081, LOC101514376, LOC101505628, LOC101504934, LOC101496824, LOC101494865, LOC101498862, LOC101511835, LOC101504852, LOC101498532,
LOC101500379, TRNAC-GCA, LOC101488815, LOC105852909, LOC101515698, LOC101488315, LOC101497856, LOC101502040, LOC101495896, LOC101502242, LOC101501087, LOC101500231, LOC105852471, LOC101515636, LOC101497418, LOC101503105, LOC101505508, LOC105851218, LOC101491269, LOC101497094, LOC101494356, LOC101490844, LOC101503075, LOC101495448, LOC101498831,
LOC101507618, LOC105851677, LOC105851250, LOC101506594, LOC101513884, LOC101501588, LOC105852334, LOC101508410, LOC101492351, LOC101504249, LOC101493077, TRNAR-CCU, LOC101506405, LOC101491865, LOC101507650, LOC101493591, LOC101499894, LOC101515391, LOC101492401, LOC101512189, LOC101500783, LOC105852287, LOC101511490, LOC101488265, LOC101503337,
LOC101494238, LOC101507414, LOC101502150, LOC101496984, LOC101490205, LOC101511758, LOC101502682, LOC101511934, LOC101509608, LOC101505640, LOC101502456, LOC101495557, LOC101514058, LOC101503140, LOC101491845, LOC101507646, LOC101497764, LOC101507719, LOC101491599, LOC101491265, LOC101493088, LOC101508307, LOC101506277, LOC101499876, LOC101502158,
LOC101494612, LOC101492297, LOC101500515, LOC105852502, LOC101489173, LOC101514900, LOC101489386, LOC101505792, LOC101508917, LOC101502337, LOC101510416, LOC101492352, LOC101492905, LOC105853010, LOC101514998, LOC101499495, LOC101507374, LOC101512478, LOC105851231, LOC101490183, LOC101500133, LOC101500628, LOC105851330, LOC101493733, LOC101493318,
LOC101511064, LOC101512129, LOC101490202, LOC101495522, LOC101511910, LOC101510949, LOC101492944, LOC101506798, LOC101491289, LOC101509204, LOC101503386, LOC105851356, LOC101498148, LOC101503142, LOC101505769, LOC101510915, LOC101498321, LOC101514595, LOC101496276, LOC101489207, NAC5, LOC101508861, LOC101491153, LOC101500386, LOC101488533,
LOC101508093, LOC101510700, LOC101494561, psaC, LOC101501463, LOC101500375, LOC105852954, LOC101490705, LOC101490730, LOC101488634, LOC105852666, LOC101510114, LOC101496235, LOC101509510, LOC101506597, LOC101500114, LOC101513137, LOC101500860, LOC101514274, LOC101501834, LOC101489342, LOC101508472, LOC101498505, LOC101501240, LOC101495346,
trnfM-CAU, LOC101509544, LOC101488390, LOC105851696, LOC101499866, LOC101511104, LOC101514139, LOC101495535, LOC101500008, LOC101512075, LOC101493387, LOC101504455, LOC101510852, LOC101510085, LOC101492181, LOC101492903, LOC101508728, LOC101500609, LOC101492464, LOC101498035, LOC101507989, LOC105851598, LOC101500411, CiarC_r003, LOC101492573,
LOC101505712, LOC105852294, LOC101503276, LOC101497241, LOC105852211, LOC101508867, LOC101497757, LOC101510721, TRNAE-UUC, TRNAV-CAC, LOC101497623, LOC101491155, LOC101513120, LOC101509249, LOC101498921, LOC101503700, LOC101504719, LOC101499170, LOC101512450, LOC101509200, LOC101512867, LOC101498636, LOC101506785, LOC105852903, LOC101512669,
psbC, LOC101489710, LOC101512020, LOC101514851, LOC101510271, LOC101489642, LOC101509273, LOC101495614, LOC101510199, LOC101493823, LOC101491677, LOC101514868, LOC101501982, LOC101508802, LOC101506738, LOC101500414, LOC101494933, LOC101503928, LOC101515761, LOC101495187
